Organism: Parabacteroides gordonii MS-1 = DSM 23371. Proteins placed by automatic annotation (unreviewed entries).

Sub-pathway: FMN from riboflavin (ATP route)
Step 1 of 1: riboflavin kinase (EC 2.7.1.26); FAD synthase (EC 2.7.7.2). Genes: HMPREF1536_02119 (A0A0F5JIV9)
  riboflavin + ATP = FMN + ADP + H(+) [RHEA:14357]
  FMN + ATP + H(+) = FAD + diphosphate [RHEA:17237]

Pathway: FMN biosynthesis (cofactor biosynthesis) in Parabacteroides gordonii MS-1 = DSM 23371.
